L-proline biosynthesis in Bacteroides oleiciplenus YIT 12058

Class: Amino-acid biosynthesis. Proteins placed by automatic annotation (unreviewed entries).

Sub-pathway: L-glutamate 5-semialdehyde from L-glutamate
Step 1 of 2: glutamate 5-kinase (EC 2.7.2.11). Genes: proB (HMPREF9447_01905, K9EHR0)
  L-glutamate + ATP = L-glutamyl 5-phosphate + ADP [RHEA:14877]
Step 2 of 2: glutamate-5-semialdehyde dehydrogenase (EC 1.2.1.41). Genes: proA (HMPREF9447_01935, K9EHS8)
  L-glutamate 5-semialdehyde + phosphate + NADP(+) = L-glutamyl 5-phosphate + NADPH + H(+) [RHEA:19541]

Sub-pathway: L-proline from L-glutamate 5-semialdehyde
Step 1 of 1: pyrroline-5-carboxylate reductase (EC 1.5.1.2). Genes: proC (HMPREF9447_01882, K9DZR9)
  L-proline + NADP(+) = (S)-1-pyrroline-5-carboxylate + NADPH + 2 H(+) [RHEA:14109]
  L-proline + NAD(+) = (S)-1-pyrroline-5-carboxylate + NADH + 2 H(+) [RHEA:14105]
